A KEGG organism pathway
Organism: Chromobacterium subtsugae (Prokaryotes > Bacteria > Betaproteobacteria > Chromobacterium)
Projected from a reference pathway through KEGG orthologs, so not all of it need apply to this organism.
Only part of this genome's gene assignments is listed here.

Reaction sequence 1 (genes listed for only part of it)
(1) beta-D-Glucose 6-phosphate => D-Glucono-1,5-lactone 6-phosphate. beta-D-Glucose 6-phosphate + NADP+ <=> D-Glucono-1,5-lactone 6-phosphate + NADPH + H+ (R02736, EC 1.1.1.363, 1.1.1.49). Catalysed by glucose-6-phosphate 1-dehydrogenase: zwf (U6115_01040).
(2) D-Glucono-1,5-lactone 6-phosphate => 6-Phospho-D-gluconate. D-Glucono-1,5-lactone 6-phosphate + H2O <=> 6-Phospho-D-gluconate (R02035, EC 3.1.1.31). Catalysed by 6-phosphogluconolactonase: pgl (U6115_01035).
(3) 6-Phospho-D-gluconate => 2-Dehydro-3-deoxy-6-phospho-D-gluconate. 6-Phospho-D-gluconate <=> 2-Dehydro-3-deoxy-6-phospho-D-gluconate + H2O (R02036, EC 4.2.1.12). Catalysed by phosphogluconate dehydratase: edd (U6115_01045).
(4) 2-Dehydro-3-deoxy-6-phospho-D-gluconate <=> D-Glyceraldehyde 3-phosphate + Pyruvate. Reaction R05605.

Reaction sequence 2 (genes listed for only part of it)
(1) beta-D-Glucose 6-phosphate => D-Glucono-1,5-lactone 6-phosphate. Reaction R02736 (zwf), as in step 1 of reaction sequence 1. Alternatively: beta-D-Glucose 6-phosphate + NAD+ <=> D-Glucono-1,5-lactone 6-phosphate + NADH + H+ (R10907, EC 1.1.1.363). Catalysed by glucose-6-phosphate 1-dehydrogenase: zwf.
(2) D-Glucono-1,5-lactone 6-phosphate => 6-Phospho-D-gluconate. Reaction R02035 (pgl), as in step 2 of reaction sequence 1.
(3) 6-Phospho-D-gluconate => D-Ribulose 5-phosphate. Reaction R01528 or R10221.
(4) D-Ribulose 5-phosphate <=> D-Xylulose 5-phosphate (R01529, EC 5.1.3.1). Catalysed by ribulose-phosphate 3-epimerase: rpe (U6115_10960).
(5) From the product of step 3: D-Ribulose 5-phosphate <=> D-Ribose 5-phosphate. D-Ribose 5-phosphate <=> D-Ribulose 5-phosphate (R01056, EC 5.3.1.6). Catalysed by ribose 5-phosphate isomerase A: rpiA (U6115_18480).
(6) D-Ribose 5-phosphate + D-Xylulose 5-phosphate <=> Sedoheptulose 7-phosphate + D-Glyceraldehyde 3-phosphate. Reaction R01641.
(7) Sedoheptulose 7-phosphate + D-Glyceraldehyde 3-phosphate <=> D-Erythrose 4-phosphate + D-Fructose 6-phosphate. Reaction R08575.
(8) D-Erythrose 4-phosphate + D-Xylulose 5-phosphate <=> D-Fructose 6-phosphate + D-Glyceraldehyde 3-phosphate. Reaction R01067.
(9) D-Fructose 6-phosphate <=> alpha-D-Glucose 6-phosphate. alpha-D-Glucose 6-phosphate <=> D-Fructose 6-phosphate (R13199, EC 5.3.1.9). Catalysed by glucose-6-phosphate isomerase: pgi (U6115_01020), pgi (U6115_13525).
(10) alpha-D-Glucose 6-phosphate <=> beta-D-Glucose 6-phosphate (R02739, EC 5.3.1.9). Catalysed by glucose-6-phosphate isomerase: pgi.

Further reactions
* D-Fructose 1,6-bisphosphate <=> D-Glyceraldehyde 3-phosphate. D-Fructose 1,6-bisphosphate <=> Glycerone phosphate + D-Glyceraldehyde 3-phosphate (R01068, EC 4.1.2.13). Catalysed by fructose-bisphosphate aldolase, class II: fba (U6115_00635).
* D-Fructose 1,6-bisphosphate => D-Fructose 6-phosphate. D-Fructose 1,6-bisphosphate + H2O <=> D-Fructose 6-phosphate + Orthophosphate (R00762, EC 3.1.3.11). Catalysed by fructose-1,6-bisphosphatase I: U6115_12850.
* alpha-D-Glucose 6-phosphate <=> beta-D-Fructose 6-phosphate (R02740, EC 5.3.1.9). Catalysed by glucose-6-phosphate isomerase: pgi.
* D-Ribose <=> D-Ribose 5-phosphate. ATP + D-Ribose <=> ADP + D-Ribose 5-phosphate (R01051, EC 2.7.1.15). Catalysed by ribokinase: rbsK (U6115_09300).
* 2-Deoxy-D-ribose 5-phosphate <=> D-Glyceraldehyde 3-phosphate. 2-Deoxy-D-ribose 5-phosphate <=> D-Glyceraldehyde 3-phosphate + Acetaldehyde (R01066, EC 4.1.2.4). Catalysed by deoxyribose-phosphate aldolase: deoC (U6115_05890).
* Deoxyribose <=> 2-Deoxy-D-ribose 5-phosphate. 2-Deoxy-D-ribose 5-phosphate + ADP <=> Deoxyribose + ATP (R02750, EC 2.7.1.15). Catalysed by ribokinase: rbsK.
* D-Ribose 1,5-bisphosphate => 5-Phospho-alpha-D-ribose 1-diphosphate. D-Ribose 1,5-bisphosphate + ATP <=> 5-Phospho-alpha-D-ribose 1-diphosphate + ADP (R06836, EC 2.7.4.23). Catalysed by ribose 1,5-bisphosphokinase: phnN (U6115_15630).

Name of this pathway: Pentose phosphate pathway - Chromobacterium subtsugae
KEGG pathway csut00030
Class: Metabolism > Carbohydrate metabolism

Modules complete in this genome
* Pentose phosphate pathway, non-oxidative phase, fructose-6P => ribose-5P (M00007)
* Entner-Doudoroff pathway, glucose-6P => glyceraldehyde-3P + pyruvate (M00008)
